One subsystem of EMBL GEMs Corynebacterium vitaeruminis DSM 20294, a genome-scale metabolic model of Corynebacterium vitaeruminis DSM 20294: 3 reactions and 3 genes.
The model file names no subsystems; reactions are grouped by the subsystem or pathway that their identifiers have in BiGG, VMH, KEGG or MetaCyc, so a group may be only a fragment of its pathway.

reaction | equation | compartment | EC | gene rule | PMID
Pyruvate carboxylase | ATP + Bicarbonate + Pyruvate → ADP + H+ + Oxaloacetate + Phosphate | cytosol | 6.4.1.1 | WP_025252980.1 or WP_081751629.1 | -
Pyruvate dehydrogenase (dihydrolipoamide dehydrogenase) reversible | NAD+ + Dihydrolipoamide → H+ + NADH + Lipoamide | cytosol | 1.8.1.4 | WP_025251804.1 | -
Oxoglutarate dehydrogenase (lipoamide) | 2-Oxoglutarate + H+ + Lipoamide ⇌ CO2 + S Succinyldihydrolipoamide | cytosol | 1.2.4.2 | - | -

Subsystem: TCA cycle